Organism: Xenopus tropicalis

Inferred computationally, by protein orthology, from the curated human pathway; names of forms and residue numbers follow that pathway's proteins.

Steps, following the curated links (steps without a link are placed after those that make their inputs):

Reaction 1: ALK binds ALKAL ligand
2 ALK (ltk) [plasma membrane] + ALKAL2:(ALKAL1) [extracellular region] => ALK dimer:ALKAL2:(ALKAL1) [plasma membrane]
Where:
  ALKAL2:(ALKAL1) = any of ALKAL2 dimer, ALKAL1
  ALKAL2 dimer = complex of 2 HC-ALKAL2
  HC-ALKAL2: with L-cystine (cross-link) at 66
  ALK dimer:ALKAL2:(ALKAL1) = complex of 2 ALK (ltk), ALKAL2:(ALKAL1)
Evidence (PubMed): 30061385, 25331893, 34819673, 34646012, 26630010, 26418745
Followed by: step 15, step 2

Reaction 2: ALK autophosphorylation
ligand-bound ALK dimer [plasma membrane] + 6 ATP [cytosol] => 6 ADP [cytosol] + Active ALK dimer [plasma membrane]
Enzyme or catalyst: ligand-bound ALK dimer [plasma membrane], protein tyrosine kinase activity (active unit: ALK (ltk)) (EC 2.7.10.2)
Inhibited by: ALK dimer:ligand:type I ALK binding TKI [plasma membrane]
Where:
  ligand-bound ALK dimer = any of ALK dimer:ALKAL2:(ALKAL1), MDK:ALK dimer
  MDK:ALK dimer = complex of ALK homodimer, MDK
  ALK homodimer = complex of 2 ALK (ltk)
  Active ALK dimer = any of p-7Y ALK dimer:ALKAL2:(ALKAL1), MDK:p-7Y ALK dimer
  p-7Y ALK dimer:ALKAL2:(ALKAL1) = complex of 2 p-7Y-ALK (ltk), ALKAL2:(ALKAL1)
  p-7Y-ALK (ltk): with O4'-phospho-L-tyrosine at 1278, O4'-phospho-L-tyrosine at 1282, O4'-phospho-L-tyrosine at 1283, O4'-phospho-L-tyrosine at 1096, O4'-phospho-L-tyrosine at 1359, O4'-phospho-L-tyrosine at 1507, O4'-phospho-L-tyrosine at 1604
  MDK:p-7Y ALK dimer = complex of p-7Y ALK dimer, MDK
  p-7Y ALK dimer = complex of 2 p-7Y-ALK (ltk)
  ALK dimer:ligand:type I ALK binding TKI = complex of type I ALK-binding TKIs, ligand-bound ALK dimer
  type I ALK-binding TKIs = any of PF2341066, LDK378, AF802, TAE684, AP26113, lorlatinib, NMS-E628, ASP3026, AZD3463
  PF2341066 = crizotinib [Guide to Pharmacology:4903]
  LDK378 = ceritinib [Guide to Pharmacology:7397]
  AF802 = alectinib [Guide to Pharmacology:7739]
  TAE684 = NVP-TAE684 [Guide to Pharmacology:5714]
  AP26113 = brigatinib [Guide to Pharmacology:7741]
  lorlatinib = lorlatinib [Guide to Pharmacology:7476]
  NMS-E628 = entrectinib [Guide to Pharmacology:8290]
  ASP3026 = ASP-3026 [Guide to Pharmacology:7740]
  AZD3463 = AZD3463 [Guide to Pharmacology:7706]
Evidence (PubMed): 18070884, 11121404, 29964125, 23201355, 15938644, 15592455, 17681947, 29455642, 12122009, 20632993, 16878150, 17274988
Followed by: step 6, step 9, step 13, step 11, step 3

Reaction 3: STAT3 is phosphorylated downstream of active ALK
Active ALK dimer [plasma membrane] + STAT3 [cytosol] => phospho-stat3 homologue A0A803J6M0(2-770) {O-phospho-L-serine at 727, O4'-phospho-L-tyrosine at 705} [cytosol]
Evidence (PubMed): 16939498, 15895073, 16153455, 11751994, 11850821, 19459784, 16482213, 12934099, 16170336, 23889739, 16825495, 12424201, 30692217, 18097461, 16871283
Followed by: step 4

Reaction 4: p-Y705,S727-STAT3 dimerizes
2 phospho-stat3 homologue A0A803J6M0(2-770) {O-phospho-L-serine at 727, O4'-phospho-L-tyrosine at 705} => p-Y705,S727-STAT3 dimer
Location: cytosol
Where:
  p-Y705,S727-STAT3 dimer = complex of 2 phospho-stat3 homologue A0A803J6M0(2-770) {O-phospho-L-serine at 727, O4'-phospho-L-tyrosine at 705}
Evidence (PubMed): 29873274, 25342631
Followed by: step 5

Reaction 5: p-Y705, p-S727 STAT3 dimer translocates to the nucleus
p-Y705,S727-STAT3 dimer [cytosol] => p-Y705,S727-STAT3 dimer [nucleoplasm]
Evidence (PubMed): 29873274, 25342631
Leads on, in another pathway, to: p-Y705,S727 STAT3 is acetylated

Reaction 6: Active ALK binds JAK3
JAK3 [cytosol] + Active ALK dimer [plasma membrane] => Active ALK:JAK3 [plasma membrane]
Where:
  Active ALK:JAK3 = complex of JAK3, Active ALK dimer
Evidence (PubMed): 16939498, 16825495, 16153455, 11850821, 19459784, 16482213, 16871283, 12934099, 16170336
Followed by: step 7

Reaction 7: Active ALK phosphorylates JAK3
Active ALK:JAK3 [plasma membrane] + ATP [cytosol] => ADP [cytosol] + Active ALK:p-Y980 JAK3 [plasma membrane]
Enzyme or catalyst: Active ALK:JAK3 [plasma membrane], protein tyrosine kinase activity (active unit: ALK (ltk)) (EC 2.7.10.2)
Where:
  Active ALK:p-Y980 JAK3 = complex of p-Y980 JAK3 (jak3), Active ALK dimer
  p-Y980 JAK3 (jak3): with O4'-phospho-L-tyrosine at 980
Evidence (PubMed): 16939498, 16825495, 16153455, 11850821, 19459784, 16871283, 12934099
Followed by: step 8

Reaction 8: PTPN6 dephosphorylates JAK3
H2O [cytosol] + Active ALK:p-Y980 JAK3 [plasma membrane] => Active ALK:JAK3 [plasma membrane] + Pi [cytosol]
Enzyme or catalyst: PTPN6 [cytosol], protein tyrosine phosphatase activity (EC 3.1.3.48)
Evidence (PubMed): 16825495, 15317731, 18097461, 19459784, 16871283

Reaction 9: Active ALK dimer binds IRS1
IRS1 [cytosol] + Active ALK dimer [plasma membrane] => Active ALK:IRS1 [plasma membrane]
Where:
  Active ALK:IRS1 = complex of IRS1, Active ALK dimer
Evidence (PubMed): 23201355, 29455642, 16482213, 16878150, 15226403
Followed by: step 10

Reaction 10: Active ALK phosphorylates IRS1
ATP [cytosol] + Active ALK:IRS1 [plasma membrane] => Active ALK:pY-IRS1 [plasma membrane] + ADP [cytosol]
Enzyme or catalyst: Active ALK:IRS1 [plasma membrane], protein tyrosine kinase activity (active unit: ALK (ltk)) (EC 2.7.10.2)
Where:
  Active ALK:pY-IRS1 = complex of p-Y-IRS1, Active ALK dimer
  p-Y-IRS1: with O4'-phospho-L-tyrosine
Evidence (PubMed): 23201355, 29455642, 18097461, 11278720, 16482213, 8633037, 15226403

Reaction 11: Active ALK recruits PI3K
PI3K [cytosol] + Active ALK dimer [plasma membrane] => Active ALK:PI3K [plasma membrane]
Where:
  PI3K = complex of PI3K-catalytic subunit, PI3K-regulatory subunit
  PI3K-catalytic subunit = any of PIK3CA, PIK3CB
  PI3K-regulatory subunit = any of PIK3R1, PIK3R2
  Active ALK:PI3K = complex of PI3K, Active ALK dimer
Evidence (PubMed): 18097461, 11278720, 12122009, 11280786, 11110708
Followed by: step 12

Reaction 12: PI3K synthesizes PIP3 downstream of ALK
ATP [cytosol] + PIP2 [plasma membrane] => ADP [cytosol] + PIP3 [plasma membrane]
Enzyme or catalyst: Active ALK:PI3K [plasma membrane], 1-phosphatidylinositol-4,5-bisphosphate 3-kinase activity (active unit: PI3K-catalytic subunit) (EC 2.7.1.153)
Where:
  PIP2 = 1-phosphatidyl-1D-myo-inositol 4,5-bisphosphate(5-)
  PIP3 = 1-phosphatidyl-1D-myo-inositol 3,4,5-trisphosphate(7-)
Evidence (PubMed): 15374880, 17353907, 15588951, 18097461, 11280786, 18923524, 11110708, 14962911

Reaction 13: Active ALK binds PLCG1
PLCG1 + Active ALK dimer + PIP3 => Active ALK:PLCG1
Location: plasma membrane
Where:
  Active ALK:PLCG1 = complex of PLCG1, Active ALK dimer, PIP3
Evidence (PubMed): 18097461, 16482213, 9819383
Followed by: step 14

Reaction 14: Active ALK phosphorylates PLCG1
4 ATP [cytosol] + Active ALK:PLCG1 [plasma membrane] => 4 ADP [cytosol] + Active ALK:p-4Y PLCG1 [plasma membrane]
Enzyme or catalyst: Active ALK:PLCG1 [plasma membrane], protein tyrosine kinase activity (active unit: ALK (ltk)) (EC 2.7.10.2)
Where:
  Active ALK:p-4Y PLCG1 = complex of phospho-plcg1 {O4'-phospho-L-tyrosine at 472, O4'-phospho-L-tyrosine at 771, O4'-phospho-L-tyrosine at 783, O4'-phospho-L-tyrosine at 1253}, Active ALK dimer, PIP3
Evidence (PubMed): 18097461, 19459784, 9819383

Reaction 15: Liganded-ALK dimer binds type I ALK-binding TKIs
type I ALK-binding TKIs [cytosol] + ligand-bound ALK dimer [plasma membrane] => ALK dimer:ligand:type I ALK binding TKI [plasma membrane]
Evidence (PubMed): 28122866, 25421750, 26464158, 27780853, 17185414, 32573700, 29964125, 21345110, 23201355, 29455642, 31585938, 24736079, 31780656, 24670165, 21154129, 26708155, 22162641, 23239810
Follows, from another pathway: ALK binds ligand midkine (MDK)

Reaction 16: Active ALK phosphorylates SHC1
Active ALK:SHC1 [plasma membrane] + 3 ATP [cytosol] => 3 ADP [cytosol] + Active ALK:p-3Y SHC1 [plasma membrane]
Enzyme or catalyst: Active ALK:SHC1 [plasma membrane], protein tyrosine kinase activity (active unit: ALK (ltk)) (EC 2.7.10.2)
Where:
  Active ALK:SHC1 = complex of Ghost homologue of SHC1-2,SHC1-3, Active ALK dimer
  Active ALK:p-3Y SHC1 = complex of Ghost homologue of p-SHC1 p46,p52, Active ALK dimer
Evidence (PubMed): 23201355, 11607835, 18097461, 16482213, 17274988, 15226403

Members (sub-pathways included) (17): A0A803J6M0, alkal1, alkal2, ep300, hdac1, hdac2, hdac3, irs1, jak3, ltk, mdk, pik3ca, pik3cb, pik3r1, pik3r2, plcg1, ptpn6

These steps make up the pathway: Signaling by ALK
Reactome R-XTR-201556

Part of: Signaling by Receptor Tyrosine Kinases
Contains the pathways:
- MDK and PTN in ALK signaling
- STAT3 nuclear events downstream of ALK signaling

Evidence (PubMed): 30061385, 24060861, 11607814, 29374774, 29054983, 23777859, 26418745, 11121404, 34819673, 34646012, 8122112, 29455642, 16317043, 12122009, 15226403, 33641239, 9053841, 33411331, 26630010, 29317532, 22086496, 23267434, 17274988, 23889475, 25331893, 15886198, 27573755, 31366041, 18097461, 11278720, 32442405, 17904822, 24125182